Klebsiella_quasipneumoniae_IF1SW_P3 (RamanLab/Metabolic-Modelling-of-the-ISS-Microbiome): Transport, Outer Membrane
Organism: Klebsiella quasipneumoniae
3 reactions.
The model file names no subsystems; reactions are grouped by the subsystem or pathway that their identifiers have in BiGG, VMH, KEGG or MetaCyc, so a group may be only a fragment of its pathway.

1. copper transport out via proton antiport (rxn08275_c0)
   H+ [cytosol] + Cu2+ [extracellular space] => H+ [extracellular space] + Cu2+ [cytosol]

2. EX_pheme_e (rxn10919_c0)
   Heme [extracellular space] => Heme [cytosol]

3. Fatty acid permease (rxn13160_c0)
   ddca [extracellular space] => ddca [cytosol]